L-valine degradation in Ancylostoma duodenale

Class: Amino-acid degradation. Proteins placed by automatic annotation (unreviewed entries).

Member: 3-hydroxyisobutyrate dehydrogenase (EC 1.1.1.31). Genes: ANCDUO_06832 (A0A0C2GNK5)
  3-hydroxy-2-methylpropanoate + NAD(+) = 2-methyl-3-oxopropanoate + NADH + H(+) [RHEA:17681]
Member: 3-hydroxyisobutyryl-CoA hydrolase (EC 3.1.2.4). Genes: ANCDUO_10767 (A0A0C2GPX3)
  3-hydroxy-2-methylpropanoyl-CoA + H2O = 3-hydroxy-2-methylpropanoate + CoA + H(+) [RHEA:20888]
